One subsystem of EMBL GEMs Aestuariimicrobium kwangyangense DSM 21549, a genome-scale metabolic model of Aestuariimicrobium kwangyangense DSM 21549: 13 reactions and 15 genes.
The model file names no subsystems; reactions are grouped by the subsystem or pathway that their identifiers have in BiGG, VMH, KEGG or MetaCyc, so a group may be only a fragment of its pathway.

1. Aspartate kinase, EC 2.7.2.4
   L-Aspartate + ATP <-> 4-Phospho-L-aspartate + ADP  (cytosol)
   Genes: WP_022909268.1

2. Aspartate-semialdehyde dehydrogenase, EC 1.2.1.11
   L-Aspartate 4-semialdehyde + NADP+ + Phosphate <-> 4-Phospho-L-aspartate + H+ + NADPH  (cytosol)
   Genes: WP_022911146.1

3. L-allo-threonine dehydrogenase, EC 1.1.1.381
   L-Allo-threonine + NADP+ <-> L-2-Amino-3-oxobutanoate + H+ + NADPH  (cytosol)
   Genes: WP_022909396.1 or WP_022910257.1

4. Homoserine dehydrogenase (NADPH), EC 1.1.1.3
   L-Homoserine + NADP+ <-> L-Aspartate 4-semialdehyde + H+ + NADPH  (cytosol)
   Genes: WP_022910387.1

5. Dihydrodipicolinate synthase
   L-Aspartate 4-semialdehyde + Pyruvate -> 2,3-Dihydrodipicolinate + H+ + 2 H2O  (cytosol)
   Genes: WP_022909607.1

6. Dihydrodipicolinate reductase (NADPH), EC 1.3.1.26
   2,3-Dihydrodipicolinate + H+ + NADPH -> NADP+ + 2,3,4,5-Tetrahydrodipicolinate  (cytosol)
   Genes: WP_026377858.1

7. Tetrahydrodipicolinate succinylase, EC 2.3.1.117
   H2O + Succinyl-CoA + 2,3,4,5-Tetrahydrodipicolinate -> CoA + N-Succinyl-2-L-amino-6-oxoheptanedioate  (cytosol)
   Genes: WP_026377792.1

8. Succinyldiaminopimelate transaminase, EC 2.6.1.17
   2-Oxoglutarate + N-Succinyl-LL-2,6-diaminoheptanedioate <-> L-Glutamate + N-Succinyl-2-L-amino-6-oxoheptanedioate  (cytosol)
   Genes: WP_022910841.1 or WP_040437848.1

9. Homoserine kinase, EC 2.7.1.39
   ATP + L-Homoserine -> ADP + H+ + O-Phospho-L-homoserine  (cytosol)
   Genes: WP_022910386.1

10. Threonine synthase, EC 4.2.3.1
   H2O + O-Phospho-L-homoserine -> Phosphate + L-Threonine  (cytosol)
   Genes: WP_022909077.1

11. Succinyl-diaminopimelate desuccinylase, EC 3.5.1.18
   H2O + N-Succinyl-LL-2,6-diaminoheptanedioate -> LL-2,6-Diaminoheptanedioate + Succinate  (cytosol)
   Genes: WP_022909600.1

12. Diaminopimelate epimerase, EC 5.1.1.7
   LL-2,6-Diaminoheptanedioate <-> Meso-2,6-Diaminoheptanedioate  (cytosol)
   Genes: WP_051139740.1

13. Diaminopimelate decarboxylase, EC 4.1.1.20
   Meso-2,6-Diaminoheptanedioate + H+ -> CO2 + L-Lysine  (cytosol)
   Genes: WP_022910388.1

Genes: WP_022911146.1, WP_022909268.1, WP_022909396.1, WP_022910257.1, WP_022910388.1, WP_051139740.1, WP_026377858.1, WP_022909607.1, WP_022910387.1, WP_022910386.1, WP_022909600.1, WP_022910841.1, WP_040437848.1, WP_026377792.1, WP_022909077.1

Subsystem: Threonine and Lysine Metabolism